Pathway: Arginine biosynthesis - Paenibacillus marchantiae
KEGG pathway pmah00220
Organism: Paenibacillus marchantiae (Prokaryotes > Bacteria > Bacilli > Paenibacillus)
The steps and any description are KEGG's general ones. This genome's genes are matched to them by orthology.
Class: Metabolism > Amino acid metabolism

Ornithine biosynthesis, glutamate => ornithine (module M00028, complete in this genome):
1. L-Glutamate => N-Acetyl-L-glutamate. Acetyl-CoA + L-Glutamate <=> CoA + N-Acetyl-L-glutamate (R00259, EC 2.3.1.1). Catalysed by amino-acid N-acetyltransferase: PTQ21_27780; glutamate N-acetyltransferase / amino-acid N-acetyltransferase: argJ (PTQ21_02105).
2. N-Acetyl-L-glutamate => N-Acetyl-L-glutamate 5-phosphate. ATP + N-Acetyl-L-glutamate <=> ADP + N-Acetyl-L-glutamate 5-phosphate (R02649, EC 2.7.2.8). Catalysed by acetylglutamate kinase: argB (PTQ21_02095).
3. N-Acetyl-L-glutamate 5-phosphate => N-Acetyl-L-glutamate 5-semialdehyde. N-Acetyl-L-glutamate 5-semialdehyde + Orthophosphate + NADP+ <=> N-Acetyl-L-glutamate 5-phosphate + NADPH + H+ (R03443, EC 1.2.1.38). Catalysed by N-acetyl-gamma-glutamyl-phosphate reductase: argC (PTQ21_02110).
4. N-Acetyl-L-glutamate 5-semialdehyde => N-Acetylornithine. N-Acetylornithine + 2-Oxoglutarate <=> N-Acetyl-L-glutamate 5-semialdehyde + L-Glutamate (R02283, EC 2.6.1.11). Catalysed by acetylornithine/N-succinyldiaminopimelate aminotransferase: PTQ21_02090.
5. N-Acetylornithine <=> L-Ornithine. N-Acetylornithine + L-Glutamate <=> L-Ornithine + N-Acetyl-L-glutamate (R02282, EC 2.3.1.35). Catalysed by glutamate N-acetyltransferase / amino-acid N-acetyltransferase: argJ.

Arginine biosynthesis, ornithine => arginine (module M00844, complete in this genome):
1. Carbamoyl phosphate + L-Ornithine => L-Citrulline. Carbamoyl phosphate + L-Ornithine <=> Orthophosphate + L-Citrulline (R01398, EC 2.1.3.3). Catalysed by ornithine carbamoyltransferase: argF (PTQ21_02085).
2. L-Citrulline + L-Aspartate => N-(L-Arginino)succinate. ATP + L-Citrulline + L-Aspartate <=> AMP + Diphosphate + N-(L-Arginino)succinate (R01954, EC 6.3.4.5). Catalysed by argininosuccinate synthase: PTQ21_02080.
3. N-(L-Arginino)succinate => L-Arginine + Fumarate. N-(L-Arginino)succinate <=> Fumarate + L-Arginine (R01086, EC 4.3.2.1). Catalysed by argininosuccinate lyase: argH (PTQ21_28920), argH (PTQ21_02075).

Ornithine-ammonia cycle (module M00978, partly present):
1. Ammonia => L-Glutamine. ATP + L-Glutamate + Ammonia <=> ADP + Orthophosphate + L-Glutamine (R00253, EC 6.3.1.2). Catalysed by glutamine synthetase: glnA (PTQ21_14435), glnA (PTQ21_24455).
2. L-Glutamine => Carbamoyl phosphate. 2 ATP + L-Glutamine + HCO3- + H2O <=> 2 ADP + Orthophosphate + L-Glutamate + Carbamoyl phosphate (R00575, EC 6.3.5.5). Catalysed by carbamoyl-phosphate synthase large subunit: carB (PTQ21_27190); carbamoyl-phosphate synthase small subunit: carA (PTQ21_27195).
3. Carbamoyl phosphate => L-Citrulline. Reaction R01398 (argF), as in step 1 of module M00844.
4. L-Citrulline => N-(L-Arginino)succinate. Reaction R01954 (PTQ21_02080), as in step 2 of module M00844.
5. N-(L-Arginino)succinate => L-Arginine. Reaction R01086 (argH), as in step 3 of module M00844.
6. L-Arginine => CO2 + Ammonia. Reaction R13308. No gene is listed for this step.

Further reactions:
* L-Arginine => L-Ornithine + Urea. L-Arginine + H2O <=> L-Ornithine + Urea (R00551, EC 3.5.3.1). Catalysed by arginase: PTQ21_20610, rocF (PTQ21_06835).
* L-Glutamate <=> Ammonia. L-Glutamate + NADP+ + H2O <=> 2-Oxoglutarate + Ammonia + NADPH + H+ (R00248, EC 1.4.1.4). Catalysed by glutamate dehydrogenase (NADP+): gdhA (PTQ21_28830).
* L-Arginine <=> L-Citrulline. 2 L-Arginine + 3 Reduced flavodoxin + 4 Oxygen <=> 2 L-Citrulline + 2 Nitric oxide + 3 Oxidized flavodoxin + 4 H2O (R11711, EC 1.14.14.47). Catalysed by nitric-oxide synthase, bacterial: PTQ21_03150.
* L-Glutamine => Ammonia. L-Glutamine + H2O <=> L-Glutamate + Ammonia (R00256, EC 3.5.1.2, 6.3.5.5). Catalysed by glutaminase: glsA (PTQ21_26470); carbamoyl-phosphate synthase large subunit: carB; carbamoyl-phosphate synthase small subunit: carA; phosphoribosylformylglycinamidine synthase subunit PurQ / glutaminase: purQ (PTQ21_08885).
* Urea => Ammonia + HCO3-. Urea + 2 H2O <=> HCO3- + 2 Ammonia (R13420, EC 3.5.1.5). Catalysed by urease subunit alpha: ureC (PTQ21_12035); urease subunit beta: PTQ21_12040; urease subunit gamma: PTQ21_12045.

Modules complete in this genome:
* Ornithine biosynthesis, glutamate => ornithine (M00028)
* Arginine biosynthesis, ornithine => arginine (M00844)
